A KEGG organism pathway
Organism: Gracilinema caldarium (Prokaryotes > Bacteria > Spirochaetota > Gracilinema)
Genes are placed on KEGG's reference pathway by orthology. The organism may not use every step.

Reaction sequence 1:
Step 1: Phosphoenolpyruvate + D-Erythrose 4-phosphate => 2-Dehydro-3-deoxy-D-arabino-heptonate 7-phosphate. Phosphoenolpyruvate + D-Erythrose 4-phosphate + H2O <=> 2-Dehydro-3-deoxy-D-arabino-heptonate 7-phosphate + Orthophosphate (R01826, EC 2.5.1.54). Catalysed by 3-deoxy-7-phosphoheptulonate synthase: Spica_0431; 3-deoxy-7-phosphoheptulonate synthase: Spica_2678.
Step 2: 2-Dehydro-3-deoxy-D-arabino-heptonate 7-phosphate => 3-Dehydroquinate. 2-Dehydro-3-deoxy-D-arabino-heptonate 7-phosphate <=> 3-Dehydroquinate + Orthophosphate (R03083, EC 4.2.3.4). Catalysed by 3-dehydroquinate synthase: Spica_1453.
Step 3: 3-Dehydroquinate <=> 3-Dehydroshikimate. 3-Dehydroquinate <=> 3-Dehydroshikimate + H2O (R03084, EC 4.2.1.10). Catalysed by 3-dehydroquinate dehydratase / shikimate dehydrogenase: Spica_2328.
Step 4: 3-Dehydroshikimate <=> Shikimate. Shikimate + NADP+ <=> 3-Dehydroshikimate + NADPH + H+ (R02413, EC 1.1.1.25). Catalysed by 3-dehydroquinate dehydratase / shikimate dehydrogenase: Spica_2328.
Step 5: Shikimate => Shikimate 3-phosphate. ATP + Shikimate <=> ADP + Shikimate 3-phosphate (R02412, EC 2.7.1.71). Catalysed by shikimate kinase: Spica_2063.
Step 6: Shikimate 3-phosphate <=> 5-O-(1-Carboxyvinyl)-3-phosphoshikimate. Phosphoenolpyruvate + Shikimate 3-phosphate <=> Orthophosphate + 5-O-(1-Carboxyvinyl)-3-phosphoshikimate (R03460, EC 2.5.1.19). Catalysed by 3-phosphoshikimate 1-carboxyvinyltransferase: Spica_2514.
Step 7: 5-O-(1-Carboxyvinyl)-3-phosphoshikimate => Chorismate. 5-O-(1-Carboxyvinyl)-3-phosphoshikimate <=> Chorismate + Orthophosphate (R01714, EC 4.2.3.5). Catalysed by chorismate synthase: Spica_2308.

Reaction sequence 2 (genes listed for only part of it):
Step 1: Chorismate => Anthranilate. Chorismate + Ammonia <=> Anthranilate + Pyruvate + H2O (R00985, EC 4.1.3.27). Catalysed by anthranilate synthase component I: Spica_0174; anthranilate synthase/phosphoribosyltransferase: Spica_0175. Alternatively: Chorismate + L-Glutamine <=> Anthranilate + Pyruvate + L-Glutamate (R00986, EC 4.1.3.27). Catalysed by anthranilate synthase component I: Spica_0174; anthranilate synthase/phosphoribosyltransferase: Spica_0175.
Step 2: Anthranilate <=> N-(5-Phospho-D-ribosyl)anthranilate. N-(5-Phospho-D-ribosyl)anthranilate + Diphosphate <=> Anthranilate + 5-Phospho-alpha-D-ribose 1-diphosphate (R01073, EC 2.4.2.18). Catalysed by anthranilate synthase/phosphoribosyltransferase: Spica_0175.
Step 3: N-(5-Phospho-D-ribosyl)anthranilate <=> 1-(2-Carboxyphenylamino)-1-deoxy-D-ribulose 5-phosphate. Reaction R03509. No gene is listed for this step.
Step 4: 1-(2-Carboxyphenylamino)-1-deoxy-D-ribulose 5-phosphate <=> Indoleglycerol phosphate. Reaction R03508. No gene is listed for this step.
Step 5: Indoleglycerol phosphate <=> L-Tryptophan. L-Serine + Indoleglycerol phosphate <=> L-Tryptophan + D-Glyceraldehyde 3-phosphate + H2O (R02722, EC 4.2.1.20). Catalysed by tryptophan synthase alpha chain: Spica_0178; tryptophan synthase beta chain: Spica_0177; tryptophan synthase beta chain: Spica_2792.

Further reactions:
Chorismate <=> Prephenate (R01715, EC 5.4.99.5). Catalysed by chorismate mutase: Spica_1399.
Phenylpyruvate <=> L-Phenylalanine. L-Phenylalanine + 2-Oxoglutarate <=> Phenylpyruvate + L-Glutamate (R00694, EC 2.6.1.1, 2.6.1.9). Catalysed by histidinol-phosphate aminotransferase: Spica_2437; aspartate aminotransferase: Spica_1321.
3-(4-Hydroxyphenyl)pyruvate <=> L-Tyrosine. L-Tyrosine + 2-Oxoglutarate <=> 3-(4-Hydroxyphenyl)pyruvate + L-Glutamate (R00734, EC 2.6.1.1, 2.6.1.9). Catalysed by histidinol-phosphate aminotransferase: Spica_2437; aspartate aminotransferase: Spica_1321.
Indoleglycerol phosphate <=> Indole. Indoleglycerol phosphate <=> Indole + D-Glyceraldehyde 3-phosphate (R02340, EC 4.2.1.20). Catalysed by tryptophan synthase alpha chain: Spica_0178; tryptophan synthase beta chain: Spica_0177; tryptophan synthase beta chain: Spica_2792.
Indole => L-Tryptophan. L-Serine + Indole <=> L-Tryptophan + H2O (R00674, EC 4.2.1.20). Catalysed by tryptophan synthase alpha chain: Spica_0178; tryptophan synthase beta chain: Spica_0177; tryptophan synthase beta chain: Spica_2792.

This pathway is Phenylalanine, tyrosine and tryptophan biosynthesis - Gracilinema caldarium.
KEGG pathway scd00400
Class: Metabolism > Amino acid metabolism

Modules complete in this genome:
Shikimate pathway, phosphoenolpyruvate + erythrose-4P => chorismate (M00022)
